EMBL GEMs Pseudooceanicola marinus CECT 7751: Transport, extracellular
Organism: Pseudooceanicola marinus CECT 7751
24 reactions and 12 genes.
The model file names no subsystems; reactions are grouped by the subsystem or pathway that their identifiers have in BiGG, VMH, KEGG or MetaCyc, so a group may be only a fragment of its pathway.

reaction | equation | compartment | EC | gene rule | PMID
Acetoacetate transport via proton symport | Acetoacetate [extracellular space] + H+ [extracellular space] ⇌ Acetoacetate [cytosol] + H+ [cytosol] | several | - | WP_085888243.1 | -
Acetaldehyde reversible transport | Acetaldehyde [extracellular space] ⇌ Acetaldehyde [cytosol] | several | - | none (spontaneous) | -
2 oxoglutarate reversible transport via symport | 2-Oxoglutarate [extracellular space] + H+ [extracellular space] ⇌ 2-Oxoglutarate [cytosol] + H+ [cytosol] | several | - | WP_085886439.1 | -
L alanine reversible transport via proton symport | L-Alanine [extracellular space] + H+ [extracellular space] ⇌ L-Alanine [cytosol] + H+ [cytosol] | several | - | WP_085888931.1 | -
Alanine-Sodium symporter | L-Alanine [extracellular space] + Sodium [extracellular space] → L-Alanine [cytosol] + Sodium [cytosol] | several | - | WP_085888931.1 | -
Butyrate transport via proton symport, reversible | Butyrate (n-C4:0) [extracellular space] + H+ [extracellular space] ⇌ Butyrate (n-C4:0) [cytosol] + H+ [cytosol] | several | - | WP_085888243.1 | -
Benzoate transport (diffusion) | Benzoate [extracellular space] ⇌ Benzoate [cytosol] | several | - | none (spontaneous) | -
Choline transport via proton symport | Choline [extracellular space] + H+ [extracellular space] ⇌ Choline [cytosol] + H+ [cytosol] | several | - | WP_085886807.1 | -
CO2 transporter via diffusion | CO2 [extracellular space] ⇌ CO2 [cytosol] | several | - | none (spontaneous) | -
Deoxyribose transport via ABC system | ATP [cytosol] + H2O [cytosol] + Deoxyribose [extracellular space] → ADP [cytosol] + H+ [cytosol] + Phosphate [cytosol] + Deoxyribose [cytosol] | several | - | - | -
Ethanolamine transport via diffusion  extracellular | Ethanolamine [extracellular space] ⇌ Ethanolamine [cytosol] | several | - | - | -
D-glucose transport in via proton symport | D-Glucose [extracellular space] + H+ [extracellular space] → D-Glucose [cytosol] + H+ [cytosol] | several | - | WP_085890006.1 | -
Glycine reversible transport via proton symport | Glycine [extracellular space] + H+ [extracellular space] ⇌ Glycine [cytosol] + H+ [cytosol] | several | - | WP_085888931.1 | -
H2O transport via diffusion | H2O [extracellular space] ⇌ H2O [cytosol] | several | - | none (spontaneous) | -
H2St | Hydrogen sulfide [extracellular space] ⇌ Hydrogen sulfide [cytosol] | several | - | none (spontaneous) | -
Potassium reversible transport  via proton symport | H+ [extracellular space] + Potassium [extracellular space] → H+ [cytosol] + Potassium [cytosol] | several | - | WP_085887913.1 or WP_085888527.1 or WP_085888676.1 or (WP_085888527.1 and WP_085888528.1) | -
Lactose transport via proton symport | H+ [extracellular space] + Lactose [extracellular space] ⇌ H+ [cytosol] + Lactose [cytosol] | several | - | - | -
Ammonia reversible transport | Ammonium [extracellular space] ⇌ Ammonium [cytosol] | several | - | WP_085889003.1 (can also be spontaneous) | -
Nmntp | H+ [extracellular space] + NMN [extracellular space] → H+ [cytosol] + NMN [cytosol] | several | - | - | -
O2 transport  diffusion | O2 [extracellular space] ⇌ O2 [cytosol] | several | - | none (spontaneous) | -
Phosphate reversible transport via symport | H+ [extracellular space] + Phosphate [extracellular space] ⇌ H+ [cytosol] + Phosphate [cytosol] | several | - | WP_085888461.1 | -
SO4t4 2 | 2 Sodium [extracellular space] + Sulfate [extracellular space] → 2 Sodium [cytosol] + Sulfate [cytosol] | several | - | WP_085887845.1 | -
Spermidine transport out via proton antiport | Spermidine [cytosol] + H+ [extracellular space] → H+ [cytosol] + Spermidine [extracellular space] | several | - | - | -
Succinate transport via proton symport | H+ [extracellular space] + Succinate [extracellular space] ⇌ H+ [cytosol] + Succinate [cytosol] | several | - | WP_085886439.1 | -

Genes: WP_085888243.1, WP_085886439.1, WP_085888931.1, WP_085886807.1, WP_085890006.1, WP_085887913.1, WP_085888527.1, WP_085888676.1, WP_085888528.1, WP_085889003.1, WP_085888461.1, WP_085887845.1